EMBL GEMs Fibrisoma limi BUZ 3: Terpenoid backbone biosynthesis
Organism: Fibrisoma limi BUZ 3
4 reactions and 3 genes.
The model file names no subsystems; reactions are grouped by the subsystem or pathway that their identifiers have in BiGG, VMH, KEGG or MetaCyc, so a group may be only a fragment of its pathway.

- Hydroxymethylglutaryl CoA => Acetoacetate + Acetyl-CoA in the cytosol. Hydroxymethylglutaryl-CoA lyase (EC 4.1.3.4), encoded by WP_009284111.1.
- 2-C-methyl-D-erythritol 2,4-cyclodiphosphate + NADPH => 1-hydroxy-2-methyl-2-(E)-butenyl 4-diphosphate + H2O + NADP+ in the cytosol. 2C-methyl-D-erythritol 2,4 cyclodiphosphate dehydratase, encoded by WP_040005539.1.
- H+ + 1-hydroxy-2-methyl-2-(E)-butenyl 4-diphosphate + NADPH => Dimethylallyl diphosphate + H2O + NADP+ in the cytosol. 1-hydroxy-2-methyl-2-(E)-butenyl 4-diphosphate reductase (dmpp) (EC 1.17.1.2), encoded by WP_009284930.1.
- H+ + 1-hydroxy-2-methyl-2-(E)-butenyl 4-diphosphate + NADPH => H2O + Isopentenyl diphosphate + NADP+ in the cytosol. 1-hydroxy-2-methyl-2-(E)-butenyl 4-diphosphate reductase (ipdp) (EC 1.17.1.2), encoded by WP_009284930.1.

Genes: WP_009284930.1, WP_009284111.1, WP_040005539.1